Organism: Chara braunii
Source: MapMan bin assignment (PLAZA 5.0)

Component eIF4E (1):
CBR_g48778

Component eIF4G (1):
CBR_g5728

MapMan bin: Protein biosynthesis > translation initiation > mRNA loading > eIF4F mRNA unwinding complex
Identifier: 17.4.2.3
Parent bin: Protein biosynthesis > translation initiation > mRNA loading
Child terms with annotated genes: Protein biosynthesis > translation initiation > mRNA loading > eIF4F mRNA unwinding complex > component eIF4E (1); Protein biosynthesis > translation initiation > mRNA loading > eIF4F mRNA unwinding complex > component eIF4G (1)
